L-homocysteine biosynthesis in Neolewinella aquimaris

Class: Amino-acid biosynthesis. Proteins placed by automatic annotation (unreviewed entries).

Sub-pathway: L-homocysteine from S-adenosyl-L-homocysteine
Step 1 of 1: adenosylhomocysteinase (EC 3.13.2.1). Genes: ahcY (GGR28_000243, A0A840E1K2)
  S-adenosyl-L-homocysteine + H2O = L-homocysteine + adenosine [RHEA:21708]
